L-arabinan degradation in Sporisorium scitamineum

Class: Glycan metabolism. Proteins placed by automatic annotation (unreviewed entries).

Other members. Genes: SSCI64910.1 (A0A0F7RY11), SSCI26350.1 (A0A0F7S8J2), SSCI78560.1 (A0A0F7SCU0)
